Organism: Cardamine hirsuta
Source: MapMan bin assignment (PLAZA 5.0)

Genes assigned to this bin (1):
- CARHR266920

MapMan bin: RNA processing > RNA surveillance > exosome complex > associated co-factor activities > poly(A) RNA polymerase (TRF4)
Identifier: 16.4.1.2.5
Parent bin: RNA processing > RNA surveillance > exosome complex > associated co-factor activities
